L-lysine degradation via saccharopine pathway in Cyanidioschyzon merolae strain 10D

Class: Amino-acid degradation. Proteins placed by automatic annotation (unreviewed entries).

Other members. Genes: CYME_CMJ055C (M1VCD3)
